IMP biosynthesis via salvage pathway in Micromonospora halophytica

Class: Purine metabolism. Proteins placed by automatic annotation (unreviewed entries).

Sub-pathway: IMP from hypoxanthine
Step 1 of 1: hypoxanthine phosphoribosyltransferase (EC 2.4.2.8). Genes: GA0070560_110109 (A0A1C5IDK2)
  GMP + diphosphate = guanine + 5-phospho-alpha-D-ribose 1-diphosphate [RHEA:25424]
  IMP + diphosphate = hypoxanthine + 5-phospho-alpha-D-ribose 1-diphosphate [RHEA:17973]
